Pathway: Cationic antimicrobial peptide (CAMP) resistance - Aminipila luticellarii
KEGG pathway amij01503
Organism: Aminipila luticellarii (Prokaryotes > Bacteria > Clostridia > Aminipila)
Genes are placed on KEGG's reference pathway by orthology. The organism may not use every step.
Class: Human Diseases > Drug resistance: antimicrobial

Interactions and regulation (reference wiring, genes placed by orthology):
* EQM06_11795 [acrA] binds EQM06_11790 [acrB].
* dltD binds dltB.
* dltC binds D-Alanine.

Genes:
* EQM06_04585: N-acetylmuramoyl-L-alanine amidase [K01448; EC 3.5.1.28]
* EQM06_05315: N-acetylmuramoyl-L-alanine amidase [K01448; EC 3.5.1.28]
* EQM06_07455: hypothetical protein [K01448; EC 3.5.1.28]
* EQM06_07875: N-acetylmuramoyl-L-alanine amidase [K01448; EC 3.5.1.28]
* EQM06_11600: hypothetical protein [K01448; EC 3.5.1.28]
* EQM06_00735: trypsin-like serine protease [K04771; EC 3.4.21.107]
* EQM06_00805: trypsin-like serine protease [K04771; EC 3.4.21.107]
* EQM06_11795: efflux RND transporter periplasmic adaptor subunit [K03585]
* EQM06_11790: efflux RND transporter permease subunit [K18138]
* dltA (EQM06_09175): D-alanine--poly(phosphoribitol) ligase subunit 1 [K03367; EC 6.1.1.13]
* dltB (EQM06_09170): D-alanyl-lipoteichoic acid biosynthesis protein DltB [K03739]
* dltC (EQM06_09165): D-alanine--poly(phosphoribitol) ligase subunit DltC [K14188; EC 6.1.1.13]
* dltD (EQM06_09160): D-alanyl-lipoteichoic acid biosynthesis protein DltD [K03740]
